# Ribosome biogenesis in eukaryotes - Neomicrococcus aestuarii
KEGG pathway nae03008
Organism: Neomicrococcus aestuarii (Prokaryotes > Bacteria > Actinomycetota > Neomicrococcus)
The steps and any description are KEGG's general ones. This genome's genes are matched to them by orthology.
Class: Genetic Information Processing > Translation

Genes
  BHE16_01615: ribonuclease III [K03685; EC 3.1.26.3]
  BHE16_01940: oligoribonuclease [K13288; EC 3.1.-.-]
